One subsystem of EMBL GEMs Desulfovibrio magneticus RS 1, a genome-scale metabolic model of Desulfovibrio magneticus RS 1: 58 reactions and 4 genes.
The model file names no subsystems; reactions are grouped by the subsystem or pathway that their identifiers have in BiGG, VMH, KEGG or MetaCyc, so a group may be only a fragment of its pathway.

1. 3 hydroxyphenylacetic acid transport via diffusion extracellular to periplasm
   3 Hydroxyphenylacetic acid [extracellular space] ⇌ 3 Hydroxyphenylacetic acid [periplasm]
   Genes: WP_043600019.1

2. LalaDgluMdap (tripeptide) transport via diffusion (extracellular to periplasm)
   L-alanine-D-glutamate-meso-2,6-diaminoheptanedioate [extracellular space] ⇌ L-alanine-D-glutamate-meso-2,6-diaminoheptanedioate [periplasm]

3. 4-hydroxy-benzyl alcohol transport via diffusion (extracellular to periplasm)
   4-Hydroxy-benzyl alcohol [extracellular space] ⇌ 4-Hydroxy-benzyl alcohol [periplasm]
   Genes: WP_015862920.1 or WP_043599841.1

4. LalaDgluMdapDala (pentapeptide) transport via diffusion (extracellular to periplasm)
   L-alanine-D-glutamate-meso-2,6-diaminoheptanedioate-D-alanine [extracellular space] ⇌ L-alanine-D-glutamate-meso-2,6-diaminoheptanedioate-D-alanine [periplasm]

5. Acetate transport via diffusion (extracellular to periplasm)
   Acetate [extracellular space] ⇌ Acetate [periplasm]
   Genes: WP_015862920.1 or WP_043599841.1

6. GlcNAc-anhMurNAc transport via diffusion (extracellular to periplasm)
   N-Acetyl-D-glucosamine(anhydrous)N-Acetylmuramic acid [extracellular space] ⇌ N-Acetyl-D-glucosamine(anhydrous)N-Acetylmuramic acid [periplasm]

7. Arsenite transport via diffusion (extracellular to periplasm)
   Arsenite [extracellular space] ⇌ Arsenite [periplasm]

8. L-aspartate transport via diffusion (extracellular to periplasm)
   L-Aspartate [extracellular space] ⇌ L-Aspartate [periplasm]

9. Butyrate transport via diffusion (extracellular to periplasm)
   Butyrate (n-C4:0) [extracellular space] ⇌ Butyrate (n-C4:0) [periplasm]
   Genes: WP_015862920.1 or WP_043599841.1

10. Calcium (Ca+2) transport via diffusion (extracellular to periplasm), EC 3.6.3.8
   Calcium [extracellular space] ⇌ Calcium [periplasm]
   Genes: WP_015862920.1 or WP_043599841.1

11. Cadmium (Cd+2) transport via diffusion (extracellular to periplasm)
   Cadmium [extracellular space] ⇌ Cadmium [periplasm]
   Genes: WP_015862920.1 or WP_043599841.1

12. Chloride (Cl-1) transport via diffusion (extracellular to periplasm)
   Chloride [extracellular space] ⇌ Chloride [periplasm]
   Genes: WP_015862920.1 or WP_043599841.1

13. CO2 transport via diffusion (extracellular to periplasm)
   CO2 [extracellular space] ⇌ CO2 [periplasm]
   Genes: WP_015862920.1 or WP_043599841.1

14. Cobalt (Co+2) transport via diffusion (extracellular to periplasm)
   Co2+ [extracellular space] ⇌ Co2+ [periplasm]
   Genes: WP_015862920.1 or WP_043599841.1

15. Copper (Cu+2) transport via diffusion (extracellular to periplasm)
   Cu2+ [extracellular space] ⇌ Cu2+ [periplasm]
   Genes: WP_015862920.1 or WP_043599841.1

16. Copper (Cu+1) transport via diffusion (extracellular to periplasm)
   Cu+ [extracellular space] ⇌ Cu+ [periplasm]
   Genes: WP_015862920.1 or WP_043599841.1

17. D-arabinose transport via diffusion (extracellular to periplasm)
   D Arabinose [extracellular space] ⇌ D Arabinose [periplasm]
   Genes: WP_043600019.1

18. Decanoate transport via diffusion (extracellular to periplasm)
   Decanoate (n-C10:0) [extracellular space] ⇌ Decanoate (n-C10:0) [periplasm]

19. D-lactate transport via diffusion (extracellular to periplasm)
   D-Lactate [extracellular space] ⇌ D-Lactate [periplasm]

20. Ethanol transport via diffusion (extracellular to periplasm)
   Ethanol [extracellular space] ⇌ Ethanol [periplasm]
   Genes: WP_015862920.1 or WP_043599841.1

21. Iron (II) transport via diffusion (extracellular to periplasm)
   Fe2+ [extracellular space] ⇌ Fe2+ [periplasm]
   Genes: WP_015862920.1 or WP_043599841.1

22. Iron (III) transport via diffusion (extracellular to periplasm)
   Fe3+ [extracellular space] ⇌ Fe3+ [periplasm]
   Genes: WP_015862920.1 or WP_043599841.1

23. Formate transport via diffusion (extracellular to periplasm)
   Formate [extracellular space] ⇌ Formate [periplasm]
   Genes: WP_015862920.1 or WP_043599841.1

24. Glycero-3-phosphoethanolamine transport via diffusion (extracellular to periplasm)
   Sn-Glycero-3-phosphoethanolamine [extracellular space] ⇌ Sn-Glycero-3-phosphoethanolamine [periplasm]

25. D-glucuronat transport via diffusion (extracellular to periplasm)
   D-Glucuronate [extracellular space] ⇌ D-Glucuronate [periplasm]
   Genes: WP_015862920.1 or WP_043599841.1

26. Glycerol transport via diffusion (extracellular to periplasm)
   Glycerol [extracellular space] ⇌ Glycerol [periplasm]
   Genes: WP_015862920.1 or WP_043599841.1

27. H2O transport via diffusion (extracellular to periplasm)
   H2O [extracellular space] ⇌ H2O [periplasm]
   Genes: WP_015862920.1 or WP_043599841.1 or WP_081429652.1 (can also be spontaneous)

28. H2s transport via diffusion (extracellular to periplasm)
   Hydrogen sulfide [extracellular space] ⇌ Hydrogen sulfide [periplasm]

29. Hydrogen transport via diffusion (extracellular to periplasm)
   H2 [extracellular space] ⇌ H2 [periplasm]
   Genes: WP_015862920.1 or WP_043599841.1

30. Proton transport via diffusion (extracellular to periplasm)
   H+ [extracellular space] ⇌ H+ [periplasm]
   Genes: WP_015862920.1 or WP_043599841.1

31. Hypoxanthine transport via diffusion (extracellular to periplasm)
   Hypoxanthine [extracellular space] ⇌ Hypoxanthine [periplasm]
   Genes: WP_015862920.1 or WP_043599841.1

32. L-isoleucine transport via diffusion (extracellular to periplasm)
   L-Isoleucine [extracellular space] ⇌ L-Isoleucine [periplasm]
   Genes: WP_015862920.1 or WP_043599841.1

33. Potassium transport via diffusion (extracellular to periplasm)
   Potassium [extracellular space] ⇌ Potassium [periplasm]
   Genes: WP_015862920.1 or WP_043599841.1

34. L-leucine transport via diffusion (extracellular to periplasm)
   L-Leucine [extracellular space] ⇌ L-Leucine [periplasm]
   Genes: WP_015862920.1 or WP_043599841.1

35. L-lactate transport via diffusion (extracellular to periplasm)
   L-Lactate [extracellular space] ⇌ L-Lactate [periplasm]

36. L-lysine transport via diffusion (extracellular to periplasm)
   L-Lysine [extracellular space] ⇌ L-Lysine [periplasm]
   Genes: WP_015862920.1 or WP_043599841.1

37. D-Malate transport via diffusion (extracellular to periplasm)
   D-Malate [extracellular space] ⇌ D-Malate [periplasm]

38. Methanol transport via diffusion (extracellular to periplasm)
   Methanol [extracellular space] ⇌ Methanol [periplasm]
   Genes: WP_015862920.1 or WP_043599841.1

39. Magnesium (Mg+2) transport via diffusion (extracellular to periplasm)
   Magnesium [extracellular space] ⇌ Magnesium [periplasm]
   Genes: WP_015862920.1 or WP_043599841.1

40. Manganese (Mn+2) transport via diffusion (extracellular to periplasm)
   Mn2+ [extracellular space] ⇌ Mn2+ [periplasm]
   Genes: WP_015862920.1 or WP_043599841.1

41. Sodium transport via diffusion (extracellular to periplasm)
   Sodium [extracellular space] ⇌ Sodium [periplasm]
   Genes: WP_015862920.1 or WP_043599841.1

42. Ammonia transport via diffusion (extracellular to periplasm)
   Ammonium [extracellular space] ⇌ Ammonium [periplasm]
   Genes: WP_015862920.1 or WP_043599841.1 (can also be spontaneous)

43. Nickel transport via diffusion (extracellular to periplasm)
   Nickel [extracellular space] ⇌ Nickel [periplasm]
   Genes: WP_015862920.1 or WP_043599841.1

44. Nitrite transport via diffusion (extracellular to periplasm)
   Nitrite [extracellular space] ⇌ Nitrite [periplasm]
   Genes: WP_015862920.1 or WP_043599841.1

45. Nitrate transport via diffusion (extracellular to periplasm)
   Nitrate [extracellular space] ⇌ Nitrate [periplasm]
   Genes: WP_015862920.1 or WP_043599841.1

46. Oxaloacetate transport via diffusion extracellular to periplasm, EC 5.3.2.2
   Oxaloacetate [extracellular space] ⇌ Oxaloacetate [periplasm]

47. Octanoate transport via diffusion (extracellular to periplasm)
   Octanoate (n-C8:0) [extracellular space] ⇌ Octanoate (n-C8:0) [periplasm]

48. Orotate transport via diffusion (extracellular to periplasm)
   Orotate [extracellular space] ⇌ Orotate [periplasm]

49. Phosphate transport via diffusion (extracellular to periplasm)
   Phosphate [extracellular space] ⇌ Phosphate [periplasm]
   Genes: WP_015862920.1 or WP_043599841.1

50. Propionate transport via diffusion
   Propionate (n-C3:0) [extracellular space] ⇌ Propionate (n-C3:0) [periplasm]
   Genes: WP_015862920.1 or WP_043599841.1

51. Pyruvate transport via diffusion (extracellular to periplasm)
   Pyruvate [extracellular space] ⇌ Pyruvate [periplasm]
   Genes: WP_015862920.1 or WP_043599841.1

52. Sulfite transport via diffusion (extracellular to periplasm)
   Sulfite [extracellular space] ⇌ Sulfite [periplasm]
   Genes: WP_015862920.1 or WP_043599841.1

53. Sulfate transport via diffusion (extracellular to periplasm)
   Sulfate [extracellular space] ⇌ Sulfate [periplasm]
   Genes: WP_015862920.1 or WP_043599841.1

54. D-tartrate transport via diffusion (extracellular to periplasm)
   D-tartrate [extracellular space] ⇌ D-tartrate [periplasm]

55. Tartrate transport via diffusion (extracellular to periplasm)
   L-tartrate [extracellular space] ⇌ L-tartrate [periplasm]

56. Thiosulfate transport via diffusion (extracellular to periplasm)
   Thiosulfate [extracellular space] ⇌ Thiosulfate [periplasm]
   Genes: WP_015862920.1 or WP_043599841.1

57. L-valine transport via diffusion (extracellular to periplasm)
   L-Valine [extracellular space] ⇌ L-Valine [periplasm]
   Genes: WP_015862920.1 or WP_043599841.1

58. Zinc (Zn+2) transport via diffusion (extracellular to periplasm)
   Zinc [extracellular space] ⇌ Zinc [periplasm]
   Genes: WP_015862920.1 or WP_043599841.1

Subsystem: Transport, Outer Membrane Porin